Phospholipid metabolism in Enterovibrio coralii

Class: Lipid metabolism. Proteins placed by automatic annotation (unreviewed entries).

Member: acyl phosphate:glycerol-3-phosphate acyltransferase (EC 2.3.1.275). Genes: plsY (ATN88_11005, A0A135I4I6)
  an acyl phosphate + sn-glycerol 3-phosphate = a 1-acyl-sn-glycero-3-phosphate + phosphate [RHEA:34075]
Member: phosphate acyltransferase (EC 2.3.1.274). Genes: plsX (ATN88_03350, A0A135I8C0)
  a fatty acyl-[ACP] + phosphate = an acyl phosphate + holo-[ACP] [RHEA:42292]
